Cc06_g17200 targets
Coffea canephora, PlantRegMap

Method: promoter scan with the factor's binding motif, no further support

Genes with the motif in their promoter (1034):
Cc00_g00070, Cc00_g00190, Cc00_g00420, Cc00_g00460, Cc00_g00920, Cc00_g01050, Cc00_g01180, Cc00_g01300, Cc00_g01620, Cc00_g01920, Cc00_g02000, Cc00_g02280, Cc00_g02310, Cc00_g02330, Cc00_g02440, Cc00_g02480, Cc00_g02490, Cc00_g03150, Cc00_g03470, Cc00_g03910, Cc00_g03980, Cc00_g04300, Cc00_g04940, Cc00_g05340, Cc00_g05630,
Cc00_g05870, Cc00_g07030, Cc00_g07600, Cc00_g08040, Cc00_g08090, Cc00_g08130, Cc00_g08390, Cc00_g08420, Cc00_g08450, Cc00_g08500, Cc00_g08960, Cc00_g09250, Cc00_g10550, Cc00_g10710, Cc00_g10820, Cc00_g11260, Cc00_g11390, Cc00_g12110, Cc00_g12370, Cc00_g12840, Cc00_g12990, Cc00_g13120, Cc00_g13220, Cc00_g13470, Cc00_g13550,
Cc00_g13670, Cc00_g13780, Cc00_g13900, Cc00_g14700, Cc00_g15270, Cc00_g15290, Cc00_g15540, Cc00_g15660, Cc00_g15990, Cc00_g16940, Cc00_g18370, Cc00_g18400, Cc00_g18410, Cc00_g18420, Cc00_g18460, Cc00_g18820, Cc00_g18850, Cc00_g18960, Cc00_g19230, Cc00_g20020, Cc00_g20360, Cc00_g20690, Cc00_g20730, Cc00_g21040, Cc00_g21470,
Cc00_g21660, Cc00_g21700, Cc00_g22120, Cc00_g22150, Cc00_g22700, Cc00_g22870, Cc00_g23160, Cc00_g23330, Cc00_g23590, Cc00_g23780, Cc00_g23860, Cc00_g23890, Cc00_g24180, Cc00_g24230, Cc00_g24280, Cc00_g24490, Cc00_g24500, Cc00_g24760, Cc00_g24990, Cc00_g26120, Cc00_g26590, Cc00_g28360, Cc00_g28410, Cc00_g28460, Cc00_g28490,
Cc00_g28830, Cc00_g29100, Cc00_g29310, Cc00_g29370, Cc00_g29660, Cc00_g29950, Cc00_g30100, Cc00_g30350, Cc00_g30560, Cc00_g30660, Cc00_g31390, Cc00_g31440, Cc00_g31580, Cc00_g31610, Cc00_g31890, Cc00_g32130, Cc00_g32160, Cc00_g32170, Cc00_g32200, Cc00_g32390, Cc00_g32670, Cc00_g32700, Cc00_g32780, Cc00_g33280, Cc00_g33950,
Cc00_g34010, Cc00_g34230, Cc00_g34690, Cc00_g34980, Cc00_g35010, Cc00_g35090, Cc00_g35100, Cc00_g35410, Cc00_g35450, Cc00_g35940, Cc01_g00110, Cc01_g00520, Cc01_g00720, Cc01_g02010, Cc01_g02040, Cc01_g02520, Cc01_g02580, Cc01_g02680, Cc01_g02860, Cc01_g02870, Cc01_g03210, Cc01_g03230, Cc01_g03310, Cc01_g03320, Cc01_g03610,
Cc01_g03830, Cc01_g05360, Cc01_g05390, Cc01_g05400, Cc01_g05570, Cc01_g05630, Cc01_g06020, Cc01_g06290, Cc01_g06920, Cc01_g06940, Cc01_g07010, Cc01_g07140, Cc01_g07590, Cc01_g08370, Cc01_g08530, Cc01_g08720, Cc01_g08800, Cc01_g08890, Cc01_g08910, Cc01_g08930, Cc01_g09310, Cc01_g09340, Cc01_g09520, Cc01_g09530, Cc01_g09690,
Cc01_g09890, Cc01_g10430, Cc01_g10640, Cc01_g10840, Cc01_g10880, Cc01_g10980, Cc01_g11000, Cc01_g11100, Cc01_g11160, Cc01_g11770, Cc01_g12050, Cc01_g12170, Cc01_g12390, Cc01_g12610, Cc01_g12620, Cc01_g13820, Cc01_g13890, Cc01_g14000, Cc01_g14010, Cc01_g14130, Cc01_g14240, Cc01_g14490, Cc01_g14500, Cc01_g14630, Cc01_g14820,
Cc01_g15210, Cc01_g16690, Cc01_g16730, Cc01_g16960, Cc01_g17300, Cc01_g17380, Cc01_g17390, Cc01_g17580, Cc01_g18630, Cc01_g19130, Cc01_g19350, Cc01_g19710, Cc01_g19930, Cc01_g20080, Cc01_g20410, Cc01_g20890, Cc01_g20980, Cc01_g21010, Cc01_g21210, Cc01_g21390, Cc01_g21460, Cc01_g21510, Cc01_g21930, Cc01_g21950, Cc02_g00500,
Cc02_g00560, Cc02_g00720, Cc02_g00760, Cc02_g00800, Cc02_g01000, Cc02_g01240, Cc02_g01570, Cc02_g02140, Cc02_g02190, Cc02_g02360, Cc02_g02570, Cc02_g02880, Cc02_g02900, Cc02_g03130, Cc02_g03290, Cc02_g03470, Cc02_g03560, Cc02_g03800, Cc02_g04720, Cc02_g04820, Cc02_g05040, Cc02_g05100, Cc02_g05820, Cc02_g05990, Cc02_g07020,
Cc02_g07110, Cc02_g07290, Cc02_g07320, Cc02_g07340, Cc02_g07520, Cc02_g07550, Cc02_g07840, Cc02_g07860, Cc02_g08070, Cc02_g08200, Cc02_g09410, Cc02_g09780, Cc02_g09960, Cc02_g10220, Cc02_g10240, Cc02_g10720, Cc02_g10950, Cc02_g12190, Cc02_g12410, Cc02_g12500, Cc02_g12550, Cc02_g12600, Cc02_g12760, Cc02_g12770, Cc02_g12830,
Cc02_g13150, Cc02_g13290, Cc02_g13310, Cc02_g13570, Cc02_g13640, Cc02_g13690, Cc02_g13890, Cc02_g13910, Cc02_g14220, Cc02_g14270, Cc02_g14310, Cc02_g14330, Cc02_g14360, Cc02_g15010, Cc02_g15180, Cc02_g15860, Cc02_g16020, Cc02_g16270, Cc02_g16290, Cc02_g16810, Cc02_g16860, Cc02_g16910, Cc02_g16990, Cc02_g17630, Cc02_g17770,
Cc02_g18400, Cc02_g18550, Cc02_g18570, Cc02_g18590, Cc02_g18660, Cc02_g18960, Cc02_g18970, Cc02_g19540, Cc02_g19620, Cc02_g19710, Cc02_g19720, Cc02_g19770, Cc02_g19980, Cc02_g20050, Cc02_g20120, Cc02_g20370, Cc02_g20990, Cc02_g21000, Cc02_g21270, Cc02_g21540, Cc02_g21700, Cc02_g21840, Cc02_g22450, Cc02_g23060, Cc02_g23110,
Cc02_g23430, Cc02_g24030, Cc02_g24040, Cc02_g24180, Cc02_g24240, Cc02_g24280, Cc02_g24580, Cc02_g24930, Cc02_g25270, Cc02_g25370, Cc02_g25470, Cc02_g25590, Cc02_g25600, Cc02_g26120, Cc02_g26880, Cc02_g27100, Cc02_g27140, Cc02_g27170, Cc02_g27580, Cc02_g27820, Cc02_g27870, Cc02_g28120, Cc02_g29120, Cc02_g29660, Cc02_g30030,
Cc02_g30850, Cc02_g30860, Cc02_g31000, Cc02_g31360, Cc02_g31410, Cc02_g31470, Cc02_g31500, Cc02_g31770, Cc02_g31790, Cc02_g31810, Cc02_g32430, Cc02_g32510, Cc02_g32530, Cc02_g32950, Cc02_g33160, Cc02_g34180, Cc02_g34200, Cc02_g34500, Cc02_g34510, Cc02_g34580, Cc02_g34680, Cc02_g34740, Cc02_g34960, Cc02_g35260, Cc02_g35630,
Cc02_g35710, Cc02_g35720, Cc02_g35920, Cc02_g36120, Cc02_g36190, Cc02_g36330, Cc02_g36790, Cc02_g37530, Cc02_g37700, Cc02_g37780, Cc02_g38120, Cc02_g38150, Cc02_g38280, Cc02_g38370, Cc02_g38430, Cc02_g38550, Cc02_g38570, Cc02_g38920, Cc02_g39350, Cc02_g39930, Cc03_g00020, Cc03_g00030, Cc03_g00040, Cc03_g00050, Cc03_g00240,
Cc03_g00570, Cc03_g00620, Cc03_g00640, Cc03_g00950, Cc03_g01320, Cc03_g01400, Cc03_g01510, Cc03_g01520, Cc03_g01810, Cc03_g02030, Cc03_g02080, Cc03_g02330, Cc03_g02470, Cc03_g02510, Cc03_g03080, Cc03_g03710, Cc03_g03810, Cc03_g04030, Cc03_g04200, Cc03_g04220, Cc03_g04560, Cc03_g04600, Cc03_g04620, Cc03_g04880, Cc03_g05190,
Cc03_g05920, Cc03_g05970, Cc03_g06140, Cc03_g06150, Cc03_g06860, Cc03_g07070, Cc03_g07090, Cc03_g07100, Cc03_g07980, Cc03_g08100, Cc03_g08300, Cc03_g08310, Cc03_g08480, Cc03_g08940, Cc03_g08970, Cc03_g09000, Cc03_g09260, Cc03_g09590, Cc03_g09680, Cc03_g10200, Cc03_g10520, Cc03_g10560, Cc03_g11000, Cc03_g11020, Cc03_g11210,
Cc03_g11300, Cc03_g11620, Cc03_g12440, Cc03_g13410, Cc03_g13860, Cc03_g14180, Cc03_g14800, Cc03_g14810, Cc03_g15190, Cc03_g15350, Cc04_g00110, Cc04_g00230, Cc04_g00470, Cc04_g00520, Cc04_g00610, Cc04_g00720, Cc04_g01630, Cc04_g02360, Cc04_g02590, Cc04_g02710, Cc04_g02840, Cc04_g03260, Cc04_g03320, Cc04_g03910, Cc04_g03930,
Cc04_g04450, Cc04_g04590, Cc04_g04700, Cc04_g04940, Cc04_g05020, Cc04_g05040, Cc04_g05090, Cc04_g05960, Cc04_g06290, Cc04_g06500, Cc04_g07070, Cc04_g07340, Cc04_g07620, Cc04_g07790, Cc04_g08550, Cc04_g09540, Cc04_g09570, Cc04_g10180, Cc04_g10530, Cc04_g10840, Cc04_g10860, Cc04_g10880, Cc04_g10940, Cc04_g11410, Cc04_g11500,
Cc04_g11690, Cc04_g12110, Cc04_g12210, Cc04_g12450, Cc04_g12580, Cc04_g12730, Cc04_g12980, Cc04_g13000, Cc04_g13360, Cc04_g13650, Cc04_g13730, Cc04_g14090, Cc04_g14420, Cc04_g14500, Cc04_g14690, Cc04_g15050, Cc04_g16520, Cc04_g16610, Cc05_g00140, Cc05_g00460, Cc05_g00610, Cc05_g01040, Cc05_g01140, Cc05_g01630, Cc05_g01870,
Cc05_g02490, Cc05_g02890, Cc05_g03310, Cc05_g03350, Cc05_g03750, Cc05_g05060, Cc05_g05430, Cc05_g06350, Cc05_g06360, Cc05_g07880, Cc05_g08380, Cc05_g08390, Cc05_g08490, Cc05_g08550, Cc05_g09090, Cc05_g09390, Cc05_g10110, Cc05_g10200, Cc05_g10990, Cc05_g11100, Cc05_g11560, Cc05_g11670, Cc05_g11770, Cc05_g11870, Cc05_g11960,
Cc05_g12130, Cc05_g12540, Cc05_g12560, Cc05_g12640, Cc05_g12950, Cc05_g12990, Cc05_g13010, Cc05_g13040, Cc05_g13430, Cc05_g13470, Cc05_g13510, Cc05_g13570, Cc05_g14330, Cc05_g14500, Cc05_g14590, Cc05_g14790, Cc05_g14990, Cc05_g15530, Cc05_g15750, Cc05_g15760, Cc05_g16090, Cc05_g16430, Cc05_g16470, Cc05_g16520, Cc06_g00110,
Cc06_g00310, Cc06_g00460, Cc06_g00750, Cc06_g00800, Cc06_g00840, Cc06_g00860, Cc06_g00880, Cc06_g00970, Cc06_g01530, Cc06_g01600, Cc06_g02150, Cc06_g02520, Cc06_g02820, Cc06_g02880, Cc06_g03300, Cc06_g03490, Cc06_g03660, Cc06_g03680, Cc06_g03740, Cc06_g03950, Cc06_g03960, Cc06_g04020, Cc06_g04740, Cc06_g04900, Cc06_g05060,
Cc06_g05100, Cc06_g05220, Cc06_g05330, Cc06_g05370, Cc06_g05380, Cc06_g05820, Cc06_g05960, Cc06_g06020, Cc06_g06030, Cc06_g06200, Cc06_g06390, Cc06_g06550, Cc06_g06650, Cc06_g07000, Cc06_g07140, Cc06_g07280, Cc06_g07590, Cc06_g07600, Cc06_g07650, Cc06_g08410, Cc06_g08430, Cc06_g08710, Cc06_g09210, Cc06_g09360, Cc06_g09390,
Cc06_g09650, Cc06_g09910, Cc06_g10320, Cc06_g10540, Cc06_g10550, Cc06_g10600, Cc06_g10900, Cc06_g11100, Cc06_g11460, Cc06_g11540, Cc06_g11590, Cc06_g11860, Cc06_g11910, Cc06_g12150, Cc06_g12490, Cc06_g12630, Cc06_g12720, Cc06_g12730, Cc06_g12760, Cc06_g13100, Cc06_g13120, Cc06_g13430, Cc06_g13590, Cc06_g14320, Cc06_g14760,
Cc06_g14970, Cc06_g15600, Cc06_g15720, Cc06_g15930, Cc06_g16090, Cc06_g16110, Cc06_g17000, Cc06_g17470, Cc06_g17630, Cc06_g17840, Cc06_g18190, Cc06_g18430, Cc06_g18440, Cc06_g18830, Cc06_g19490, Cc06_g19920, Cc06_g20510, Cc06_g20860, Cc06_g21430, Cc06_g21500, Cc06_g22220, Cc06_g22390, Cc06_g22520, Cc06_g22660, Cc06_g22950,
Cc06_g23500, Cc07_g00040, Cc07_g00420, Cc07_g00710, Cc07_g00760, Cc07_g00860, Cc07_g00970, Cc07_g00990, Cc07_g01340, Cc07_g01430, Cc07_g01750, Cc07_g01760, Cc07_g01950, Cc07_g02140, Cc07_g02700, Cc07_g03480, Cc07_g03660, Cc07_g03760, Cc07_g03920, Cc07_g04050, Cc07_g04090, Cc07_g04300, Cc07_g04460, Cc07_g04470, Cc07_g04630,
Cc07_g04680, Cc07_g05080, Cc07_g05250, Cc07_g05900, Cc07_g05930, Cc07_g05940, Cc07_g06050, Cc07_g06080, Cc07_g06180, Cc07_g06190, Cc07_g06260, Cc07_g06280, Cc07_g06380, Cc07_g07150, Cc07_g07530, Cc07_g07610, Cc07_g07670, Cc07_g07720, Cc07_g07820, Cc07_g08110, Cc07_g08290, Cc07_g08560, Cc07_g09100, Cc07_g09960, Cc07_g11060,
Cc07_g11160, Cc07_g11600, Cc07_g11770, Cc07_g11940, Cc07_g12260, Cc07_g12310, Cc07_g14630, Cc07_g14920, Cc07_g15080, Cc07_g15100, Cc07_g15440, Cc07_g15770, Cc07_g15830, Cc07_g16010, Cc07_g16100, Cc07_g16120, Cc07_g16270, Cc07_g16710, Cc07_g16770, Cc07_g16990, Cc07_g17690, Cc07_g17700, Cc07_g18450, Cc07_g18750, Cc07_g19010,
Cc07_g19210, Cc07_g19570, Cc07_g19630, Cc07_g19780, Cc07_g20020, Cc07_g20060, Cc07_g20070, Cc07_g20220, Cc07_g20990, Cc08_g00180, Cc08_g00230, Cc08_g00320, Cc08_g00460, Cc08_g01240, Cc08_g01600, Cc08_g01860, Cc08_g02290, Cc08_g02570, Cc08_g02600, Cc08_g02640, Cc08_g02650, Cc08_g02850, Cc08_g02890, Cc08_g02930, Cc08_g03040,
Cc08_g03200, Cc08_g03300, Cc08_g03370, Cc08_g03790, Cc08_g04770, Cc08_g04900, Cc08_g05860, Cc08_g06000, Cc08_g06340, Cc08_g06580, Cc08_g07320, Cc08_g07340, Cc08_g08030, Cc08_g08340, Cc08_g08370, Cc08_g08510, Cc08_g09440, Cc08_g09520, Cc08_g09530, Cc08_g09630, Cc08_g09730, Cc08_g09740, Cc08_g09860, Cc08_g10140, Cc08_g10390,
Cc08_g10520, Cc08_g10770, Cc08_g10830, Cc08_g10910, Cc08_g11150, Cc08_g11240, Cc08_g11500, Cc08_g11710, Cc08_g12200, Cc08_g12720, Cc08_g12990, Cc08_g13220, Cc08_g13230, Cc08_g13240, Cc08_g13300, Cc08_g13310, Cc08_g13420, Cc08_g13440, Cc08_g13780, Cc08_g14080, Cc08_g14190, Cc08_g14230, Cc08_g14460, Cc08_g14610, Cc08_g14810,
Cc08_g15140, Cc08_g15600, Cc08_g15650, Cc08_g15680, Cc08_g15920, Cc08_g16170, Cc08_g16410, Cc08_g16990, Cc08_g17060, Cc08_g17070, Cc09_g00530, Cc09_g00610, Cc09_g00630, Cc09_g00800, Cc09_g00820, Cc09_g00890, Cc09_g00920, Cc09_g01740, Cc09_g01900, Cc09_g02070, Cc09_g02240, Cc09_g02290, Cc09_g02780, Cc09_g02820, Cc09_g03020,
Cc09_g03040, Cc09_g03270, Cc09_g03560, Cc09_g04260, Cc09_g04610, Cc09_g04620, Cc09_g05550, Cc09_g06180, Cc09_g06430, Cc09_g06620, Cc09_g06740, Cc09_g06950, Cc09_g07190, Cc09_g07300, Cc09_g07540, Cc09_g07620, Cc09_g07880, Cc09_g08170, Cc09_g08380, Cc09_g08520, Cc09_g08710, Cc09_g09180, Cc09_g09280, Cc09_g09370, Cc09_g09550,
Cc09_g09830, Cc09_g10150, Cc09_g10590, Cc09_g10690, Cc09_g10740, Cc09_g10890, Cc10_g00070, Cc10_g00080, Cc10_g00180, Cc10_g00190, Cc10_g00330, Cc10_g00400, Cc10_g00470, Cc10_g00570, Cc10_g01380, Cc10_g02170, Cc10_g02380, Cc10_g02490, Cc10_g02690, Cc10_g02770, Cc10_g03350, Cc10_g03570, Cc10_g03610, Cc10_g03650, Cc10_g03910,
Cc10_g04570, Cc10_g04960, Cc10_g05010, Cc10_g05410, Cc10_g05460, Cc10_g05470, Cc10_g06040, Cc10_g06380, Cc10_g06520, Cc10_g06570, Cc10_g06820, Cc10_g07360, Cc10_g07390, Cc10_g07520, Cc10_g07850, Cc10_g07870, Cc10_g08230, Cc10_g08240, Cc10_g08340, Cc10_g08570, Cc10_g09340, Cc10_g09680, Cc10_g09810, Cc10_g10080, Cc10_g10420,
Cc10_g10430, Cc10_g10470, Cc10_g11380, Cc10_g11910, Cc10_g12030, Cc10_g12070, Cc10_g12130, Cc10_g12470, Cc10_g12550, Cc10_g12590, Cc10_g12610, Cc10_g13380, Cc10_g13650, Cc10_g14050, Cc10_g14650, Cc10_g14950, Cc10_g14980, Cc10_g15260, Cc10_g15430, Cc10_g15500, Cc10_g15520, Cc10_g15670, Cc10_g16400, Cc10_g16480, Cc11_g00130,
Cc11_g00380, Cc11_g00580, Cc11_g01300, Cc11_g01310, Cc11_g01340, Cc11_g01470, Cc11_g01600, Cc11_g02320, Cc11_g02430, Cc11_g02540, Cc11_g02810, Cc11_g03260, Cc11_g03630, Cc11_g03860, Cc11_g04250, Cc11_g04330, Cc11_g04360, Cc11_g04980, Cc11_g05050, Cc11_g05070, Cc11_g05220, Cc11_g05460, Cc11_g05800, Cc11_g05900, Cc11_g06250,
Cc11_g06270, Cc11_g06370, Cc11_g06600, Cc11_g06620, Cc11_g07100, Cc11_g07110, Cc11_g07130, Cc11_g07440, Cc11_g08140, Cc11_g08540, Cc11_g08610, Cc11_g08630, Cc11_g08640, Cc11_g08650, Cc11_g08670, Cc11_g08900, Cc11_g09700, Cc11_g09840, Cc11_g10030, Cc11_g10370, Cc11_g10480, Cc11_g10570, Cc11_g11020, Cc11_g11090, Cc11_g11250,
Cc11_g11470, Cc11_g11650, Cc11_g12420, Cc11_g12570, Cc11_g12680, Cc11_g12750, Cc11_g12870, Cc11_g13220, Cc11_g13720, Cc11_g13820, Cc11_g13960, Cc11_g14140, Cc11_g14300, Cc11_g14690, Cc11_g14790, Cc11_g15130, Cc11_g15160, Cc11_g15650, Cc11_g16000, Cc11_g16130, Cc11_g16180, Cc11_g16300, Cc11_g16420, Cc11_g16660, Cc11_g16670,
Cc11_g16680, Cc11_g16780, Cc11_g16870, Cc11_g16970, Cc11_g17170, Cc11_g17180, Cc11_g17240, Cc11_g17370, Cc11_g17440
